MapMan bin: Cell wall organisation > hemicellulose > xylan
Species: Manihot esculenta
Database: MapMan bin assignment (MapMan store resource 540)
Identifier: 21.2.2
Parent bin: Cell wall organisation > hemicellulose
Child terms with annotated genes: Cell wall organisation > hemicellulose > xylan > biosynthesis (32); Cell wall organisation > hemicellulose > xylan > modification and degradation (24)

Cell wall organisation > hemicellulose > xylan > biosynthesis (32):
LOC110606644 LOC110606701 LOC110615736 LOC110620674 LOC110611973 LOC110626943 LOC110609346 LOC110612960 LOC110612033 LOC110601866 LOC110600135 LOC110606646 LOC110630549 LOC110615525 LOC110615152 LOC110612817 LOC110615824 manes.09g188500 LOC110614251 LOC110604756 LOC110629001 LOC110623344 manes.03g064000 LOC110631398 LOC110621574
LOC110606637 LOC110628690 LOC110620511 LOC110628917 LOC110618089 LOC110618112 LOC110629564

Cell wall organisation > hemicellulose > xylan > modification and degradation (24):
LOC110602757 LOC110604525 LOC110606114 LOC110606961 LOC110609624 LOC110611813 LOC110612009 LOC110615573 LOC110618832 LOC110618859 LOC110618875 LOC110619218 LOC110619989 LOC110620661 LOC110623301 LOC110623599 LOC110624368 LOC110624425 LOC110624460 LOC110624653 LOC110624824 LOC110625309 manes.05g185000 manes.05g185300
